One subsystem of EMBL GEMs Cycloclasticus pugetii PS 1, a genome-scale metabolic model of Cycloclasticus pugetii PS 1: 16 reactions and 2 genes.
The model file names no subsystems; reactions are grouped by the subsystem or pathway that their identifiers have in BiGG, VMH, KEGG or MetaCyc, so a group may be only a fragment of its pathway.

1. 3 Hydroxyacyl ACPCoA Transacylase
   (R)-3-Hydroxyhexanoyl-[acyl-carrier protein] + CoA <-> Acyl carrier protein + (R)-Hydroxyhexanoyl-CoA  (cytosol)

2. PHAPC60
   (R)-Hydroxyhexanoyl-CoA + Medium-chain length Polyhydroxyalkanoate growing. -> CoA + C6:0-Medium-chain length Polyhydroxyalkanoate  (cytosol)
   Genes: WP_015005224.1

3. DPHAPC60
   CoA + C6:0-Medium-chain length Polyhydroxyalkanoate -> (R)-Hydroxyhexanoyl-CoA + Medium-chain length Polyhydroxyalkanoate growing.  (cytosol)

4. 3R  3 Hydroxyacyl CoANADP oxidoreductase, EC 1.1.1.36
   3-Oxohexanoyl-CoA + H+ + NADPH <-> NADP+ + (R)-Hydroxyhexanoyl-CoA  (cytosol)
   Genes: WP_015005368.1

5. PHAPC100
   (R)-Hydroxydecanoyl-CoA + Medium-chain length Polyhydroxyalkanoate growing. -> CoA + C10:0-Medium-chain length Polyhydroxyalkanoate.  (cytosol)
   Genes: WP_015005224.1

6. DPHAPC100
   CoA + C10:0-Medium-chain length Polyhydroxyalkanoate. -> (R)-Hydroxydecanoyl-CoA + Medium-chain length Polyhydroxyalkanoate growing.  (cytosol)

7. PHAPC120
   (R)-3-Hydroxydodecanoyl-CoA + Medium-chain length Polyhydroxyalkanoate growing. -> CoA + C12:0-Medium-chain length Polyhydroxyalkanoate.  (cytosol)
   Genes: WP_015005224.1

8. DPHAPC120
   CoA + C12:0-Medium-chain length Polyhydroxyalkanoate. -> (R)-3-Hydroxydodecanoyl-CoA + Medium-chain length Polyhydroxyalkanoate growing.  (cytosol)

9. PHAPC121
   (R)-Hydroxydodecanoyl-5-en-CoA + Medium-chain length Polyhydroxyalkanoate growing. -> CoA + C12:1-Medium-chain length Polyhydroxyalkanoate.  (cytosol)
   Genes: WP_015005224.1

10. DPHAPC121
   CoA + C12:1-Medium-chain length Polyhydroxyalkanoate. -> (R)-Hydroxydodecanoyl-5-en-CoA + Medium-chain length Polyhydroxyalkanoate growing.  (cytosol)

11. PHAPC140
   (R)-3-hydroxytetradecanoyl-coa + Medium-chain length Polyhydroxyalkanoate growing. -> CoA + C14:0-Medium-chain length Polyhydroxyalkanoate.  (cytosol)
   Genes: WP_015005224.1

12. DPHAPC140
   CoA + C14:0-Medium-chain length Polyhydroxyalkanoate. -> (R)-3-hydroxytetradecanoyl-coa + Medium-chain length Polyhydroxyalkanoate growing.  (cytosol)

13. PHAPC141
   (R)-3-hydroxy-cis-myristol-7-eoyl-CoA + Medium-chain length Polyhydroxyalkanoate growing. -> CoA + C14:1-Medium-chain length Polyhydroxyalkanoate.  (cytosol)
   Genes: WP_015005224.1

14. DPHAPC141
   CoA + C14:1-Medium-chain length Polyhydroxyalkanoate. -> (R)-3-hydroxy-cis-myristol-7-eoyl-CoA + Medium-chain length Polyhydroxyalkanoate growing.  (cytosol)

15. PHAPC80
   (R)-Hydroxyoctanoyl-CoA + Medium-chain length Polyhydroxyalkanoate growing. -> CoA + C8:0-Medium-chain length Polyhydroxyalkanoate.  (cytosol)
   Genes: WP_015005224.1

16. DPHAPC80
   CoA + C8:0-Medium-chain length Polyhydroxyalkanoate. -> (R)-Hydroxyoctanoyl-CoA + Medium-chain length Polyhydroxyalkanoate growing.  (cytosol)

Subsystem: PHAs Metabolism